Organism: Glossina austeni. Proteins placed by automatic annotation (unreviewed entries).

Sub-pathway: CTP from UDP
Step 2 of 2: CTP synthase (glutamine hydrolyzing) (EC 6.3.4.2). Genes: GAUT007499 (A0A1A9UKB6), GAUT039424 (A0A1A9VJK1), GAUT052819 (A0A1A9VYY9)
  UTP + L-glutamine + ATP + H2O = CTP + L-glutamate + ADP + phosphate + 2 H(+) [RHEA:26426]

Not placed at a step:
Other members. Genes: GAUT039477 (A0A1A9VJP7)

Pathway: CTP biosynthesis via de novo pathway (pyrimidine metabolism) in Glossina austeni.
